DTTP biosynthesis in Rugamonas aquatica

Class: Pyrimidine metabolism. Proteins placed by automatic annotation (unreviewed entries).

Member: thymidylate synthase (EC 2.1.1.45). Genes: thyA (GEV02_04115, A0A6A7MX43)
  dUMP + (6R)-5,10-methylene-5,6,7,8-tetrahydrofolate = 7,8-dihydrofolate + dTMP [RHEA:12104]
